# RNA processing > RNA modification > tRNA methylation > TRM11-TRM112 tRNA guanosine-methyltransferase complex > component TRM112

Organism: Fragaria vesca
Source: MapMan bin assignment (PLAZA 5.0)

Genes assigned to this bin (1):
- FvH4_5g37330

Identifier: 16.5.7.5.2
Parent bin: RNA processing > RNA modification > tRNA methylation > TRM11-TRM112 tRNA guanosine-methyltransferase complex
